One subsystem of Hypericibacter-adhaerens (paromita98/RECONSTRUCTION-OF-GENOME-SCALE-METABOLIC-MODEL), a genome-scale metabolic model of Hypericibacter adhaerens: 3 reactions and 3 genes.

reaction | equation | compartment | EC | gene rule | PMID
L-phenylalanine:pyruvate aminotransferase | Pyruvate + L-Phenylalanine ⇌ L-Alanine + Phenylpyruvate | cytosol | 2.6.1.58 | - | -
L-tyrosine:pyruvate aminotransferase | Pyruvate + L-Tyrosine ⇌ L-Alanine + p-hydroxyphenylpyruvate | cytosol | 2.6.1.58 | - | -
L-Phenylalanine:2-oxoglutarate aminotransferase | 2-Oxoglutarate + L-Phenylalanine ⇌ L-Glutamate + Phenylpyruvate | cytosol | 2.6.1.1, 2.6.1.57, 2.6.1.27 | NZ_CP042582_1_1110883_1112049 or NZ_CP042582_1_1936858_1938024 or NZ_CP042582_1_2632796_2633956 | -

Subsystem: L-histidine degradation V